One subsystem of EMBL GEMs Mesorhizobium plurifarium, a genome-scale metabolic model of Mesorhizobium plurifarium: 161 reactions and 161 genes (part 1 of 2).
The model file names no subsystems; reactions are grouped by the subsystem or pathway that their identifiers have in BiGG, VMH, KEGG or MetaCyc, so a group may be only a fragment of its pathway.

1. 2-Acyl-sn-glycero-3-phosphoethanolamine (n-C12:0) transporter via facilitated diffusion (periplasm)
   2-Acyl-sn-glycero-3-phosphoethanolamine (n-C12:0) [periplasm] -> 2-Acyl-sn-glycero-3-phosphoethanolamine (n-C12:0) [cytosol]

2. 2-Acyl-sn-glycero-3-phosphoethanolamine (n-C14:0) transporter via facilitated diffusion (periplasm)
   2-Acyl-sn-glycero-3-phosphoethanolamine (n-C14:0) [periplasm] -> 2-Acyl-sn-glycero-3-phosphoethanolamine (n-C14:0) [cytosol]

3. 2-Acyl-sn-glycero-3-phosphoethanolamine (n-C14:1) transporter via facilitated diffusion (periplasm)
   2-Acyl-sn-glycero-3-phosphoethanolamine (n-C14:1) [periplasm] -> 2-Acyl-sn-glycero-3-phosphoethanolamine (n-C14:1) [cytosol]

4. 2-Acyl-sn-glycero-3-phosphoethanolamine (n-C16:1) transporter via facilitated diffusion (periplasm)
   2-Acyl-sn-glycero-3-phosphoethanolamine (n-C16:1) [periplasm] -> 2-Acyl-sn-glycero-3-phosphoethanolamine (n-C16:1) [cytosol]

5. 2-Acyl-sn-glycero-3-phosphoethanolamine (n-C18:1) transporter via facilitated diffusion (periplasm)
   2-Acyl-sn-glycero-3-phosphoethanolamine (n-C18:1) [periplasm] -> 2-Acyl-sn-glycero-3-phosphoethanolamine (n-C18:1) [cytosol]

6. 2-Acyl-sn-glycero-3-phosphoglycerol (n-C12:0) transporter via facilitated diffusion (periplasm)
   2-Acyl-sn-glycero-3-phosphoglycerol (n-C12:0) [periplasm] -> 2-Acyl-sn-glycero-3-phosphoglycerol (n-C12:0) [cytosol]

7. 2-Acyl-sn-glycero-3-phosphoglycerol (n-C14:0) transporter via facilitated diffusion (periplasm)
   2-Acyl-sn-glycero-3-phosphoglycerol (n-C14:0) [periplasm] -> 2-Acyl-sn-glycero-3-phosphoglycerol (n-C14:0) [cytosol]

8. 2-Acyl-sn-glycero-3-phosphoglycerol (n-C14:1) transporter via facilitated diffusion (periplasm)
   2-Acyl-sn-glycero-3-phosphoglycerol (n-C14:1) [periplasm] -> 2-Acyl-sn-glycero-3-phosphoglycerol (n-C14:1) [cytosol]

9. 2-Acyl-sn-glycero-3-phosphoglycerol (n-C16:0) transporter via facilitated diffusion (periplasm)
   2-Acyl-sn-glycero-3-phosphoglycerol (n-C16:0) [periplasm] -> 2-Acyl-sn-glycero-3-phosphoglycerol (n-C16:0) [cytosol]

10. 2-Acyl-sn-glycero-3-phosphoglycerol (n-C16:1) transporter via facilitated diffusion (periplasm)
   2-Acyl-sn-glycero-3-phosphoglycerol (n-C16:1) [periplasm] -> 2-Acyl-sn-glycero-3-phosphoglycerol (n-C16:1) [cytosol]

11. 2-Acyl-sn-glycero-3-phosphoglycerol (n-C18:0) transporter via facilitated diffusion (periplasm)
   2-Acyl-sn-glycero-3-phosphoglycerol (n-C18:0) [periplasm] -> 2-Acyl-sn-glycero-3-phosphoglycerol (n-C18:0) [cytosol]

12. 2-Acyl-sn-glycero-3-phosphoglycerol (n-C18:1) transporter via facilitated diffusion (periplasm)
   2-Acyl-sn-glycero-3-phosphoglycerol (n-C18:1) [periplasm] -> 2-Acyl-sn-glycero-3-phosphoglycerol (n-C18:1) [cytosol]

13. 2DHGLCNkt tpp
   H+ [periplasm] + 2-Dehydro-D-gluconate [periplasm] -> H+ [cytosol] + 2-Dehydro-D-gluconate [cytosol]

14. 3OXOADPt LPAREN pp RPAREN
   H+ [periplasm] + 3-Oxoadipate [periplasm] <-> H+ [cytosol] + 3-Oxoadipate [cytosol]
   Genes: MPLDJ20_RS08240

15. 4-hydroxybenzoaldehyde transport in via proton symport  (periplasm)
   H+ [periplasm] + 4-Hydroxybenzaldehyde [periplasm] -> H+ [cytosol] + 4-Hydroxybenzaldehyde [cytosol]

16. 4 hydroxyphenylacetate transport in via proton symport periplasm
   H+ [periplasm] + 4-Hydroxyphenylacetate [periplasm] -> H+ [cytosol] + 4-Hydroxyphenylacetate [cytosol]
   Genes: MPLDJ20_RS00415 or MPLDJ20_RS25245

17. 4-hydroxy-L-threonine transport
   H+ [periplasm] + 4-Hydroxy-L-threonine [periplasm] <-> 4-Hydroxy-L-threonine [cytosol] + H+ [cytosol]

18. Acetate reversible transport via proton symport (periplasm)
   Acetate [periplasm] + H+ [periplasm] <-> Acetate [cytosol] + H+ [cytosol]
   Genes: MPLDJ20_RS16600

19. L-alanine transport via ABC system (periplasm)
   ATP [cytosol] + H2O [cytosol] + L-Alanine [periplasm] -> ADP [cytosol] + L-Alanine [cytosol] + H+ [cytosol] + Phosphate [cytosol]
   Genes: (MPLDJ20_RS01000 and MPLDJ20_RS01010 and livF and MPLDJ20_RS33310 and MPLDJ20_RS33300) or (MPLDJ20_RS01000 and livF and MPLDJ20_RS33305 and MPLDJ20_RS33310 and MPLDJ20_RS33300) or (MPLDJ20_RS10480 and MPLDJ20_RS12115 and MPLDJ20_RS33305 and MPLDJ20_RS33310 and MPLDJ20_RS33300) or (livF and MPLDJ20_RS33305 and MPLDJ20_RS33310 and MPLDJ20_RS33300 and MPLDJ20_RS10460)

20. D-alanyl-D-alanine (DalaDala) transport via ABC system (periplasm)
   ATP [cytosol] + H2O [cytosol] + D-Alanyl-D-alanine [periplasm] -> ADP [cytosol] + D-Alanyl-D-alanine [cytosol] + H+ [cytosol] + Phosphate [cytosol]
   Genes: MPLDJ20_RS17685 and MPLDJ20_RS17695 and MPLDJ20_RS17700 and MPLDJ20_RS17705 and MPLDJ20_RS17690

21. Allantoin transport in via proton symport (periplasm)
   Allantoin [periplasm] + H+ [periplasm] <-> Allantoin [cytosol] + H+ [cytosol]
   Genes: MPLDJ20_RS21950

22. L-arginine transport via ABC system (periplasm), EC 3.6.3.21
   ATP [cytosol] + H2O [cytosol] + L-Arginine [periplasm] -> ADP [cytosol] + L-Arginine [cytosol] + H+ [cytosol] + Phosphate [cytosol]
   Genes: (MPLDJ20_RS02475 and MPLDJ20_RS25965) or (MPLDJ20_RS01735 and MPLDJ20_RS07640 and MPLDJ20_RS21360 and MPLDJ20_RS24990) or (MPLDJ20_RS03035 and MPLDJ20_RS03040 and MPLDJ20_RS03045 and MPLDJ20_RS03050)

23. Arsenite transporter via sodium antiport (periplasm)
   Arsenite [cytosol] + Sodium [periplasm] -> Sodium [cytosol] + Arsenite [periplasm]

24. Arsenate reversible transport via symport (periplasm)
   H+ [periplasm] + Arsenate [periplasm] <-> Arsenate [cytosol] + H+ [cytosol]
   Genes: MPLDJ20_RS17785

25. L-aspartate transport via ABC system (periplasm), EC 3.6.3.21
   ATP [cytosol] + H2O [cytosol] + L-Aspartate [periplasm] -> ADP [cytosol] + L-Aspartate [cytosol] + H+ [cytosol] + Phosphate [cytosol]
   Genes: MPLDJ20_RS03035 and MPLDJ20_RS03040 and MPLDJ20_RS03045 and MPLDJ20_RS03050

26. Aspartate transport via proton symport (2 H) (periplasm)
   L-Aspartate [periplasm] + 2 H+ [periplasm] -> L-Aspartate [cytosol] + 2 H+ [cytosol]
   Genes: MPLDJ20_RS14350 or MPLDJ20_RS16600

27. L-aspartate transport in via proton symport (periplasm)
   L-Aspartate [periplasm] + H+ [periplasm] -> L-Aspartate [cytosol] + H+ [cytosol]
   Genes: MPLDJ20_RS01095

28. Butanol transport via proton symport (periplasm)
   H+ [periplasm] + Butanol [periplasm] <-> H+ [cytosol] + Butanol [cytosol]

29. Butanesulfonate transport via ABC system (periplasm)
   ATP [cytosol] + H2O [cytosol] + Butanesulfonate [periplasm] -> ADP [cytosol] + Butanesulfonate [cytosol] + H+ [cytosol] + Phosphate [cytosol]
   Genes: (MPLDJ20_RS18105 and MPLDJ20_RS27520 and MPLDJ20_RS18110) or (MPLDJ20_RS18130 and MPLDJ20_RS18950 and tauB)

30. Benzyl alcohol transport in via proton symport (periplasm)
   H+ [periplasm] + Benzyl alcohol [periplasm] -> H+ [cytosol] + Benzyl alcohol [cytosol]

31. Benzoate transport in via proton symport (periplasm)
   H+ [periplasm] + Benzoate [periplasm] -> H+ [cytosol] + Benzoate [cytosol]
   Genes: MPLDJ20_RS16600

32. Catechol transport via diffusion   periplasm
   Catechol [periplasm] <-> Catechol [cytosol]

33. L-Cysteinylglycine (Cys-Gly) transport via ABC system (periplasm)
   ATP [cytosol] + H2O [cytosol] + Cys-Gly [periplasm] -> ADP [cytosol] + Cys-Gly [cytosol] + H+ [cytosol] + Phosphate [cytosol]
   Genes: MPLDJ20_RS17685 and MPLDJ20_RS17695 and MPLDJ20_RS17700 and MPLDJ20_RS17705 and MPLDJ20_RS17690

34. Choline transport via ABC system (periplasm)
   ATP [cytosol] + H2O [cytosol] + Choline [periplasm] -> ADP [cytosol] + Choline [cytosol] + H+ [cytosol] + Phosphate [cytosol]
   Genes: MPLDJ20_RS09115 and MPLDJ20_RS09120 and MPLDJ20_RS09125 and MPLDJ20_RS09130

35. CO2 transporter via diffusion (periplasm)
   CO2 [periplasm] <-> CO2 [cytosol]
   Genes: none (spontaneous)

36. L-carnitine outward transport (H+ antiport)
   L-Carnitine [periplasm] + H+ [periplasm] <-> L-Carnitine [cytosol] + H+ [cytosol]
   Genes: MPLDJ20_RS08240

37. Chromate transport via ABC system (periplasm)
   ATP [cytosol] + H2O [cytosol] + Chromate [periplasm] -> ADP [cytosol] + H+ [cytosol] + Phosphate [cytosol] + Chromate [cytosol]
   Genes: MPLDJ20_RS11690 and MPLDJ20_RS11695 and MPLDJ20_RS11700 and MPLDJ20_RS11705

38. Cyanate transport via proton symport (periplasm)
   Cyanate [periplasm] + H+ [periplasm] -> Cyanate [cytosol] + H+ [cytosol]
   Genes: MPLDJ20_RS18935

39. D-alanine transport in via proton symport (periplasm)
   D-Alanine [periplasm] + H+ [periplasm] -> D-Alanine [cytosol] + H+ [cytosol]

40. 1-deoxy-d-xyluose transport
   H+ [periplasm] + 1-deoxy-D-xylulose [periplasm] -> 1-deoxy-D-xylulose [cytosol] + H+ [cytosol]

41. Ethanesulfonate transport via ABC system (periplasm)
   ATP [cytosol] + H2O [cytosol] + Ethanesulfonate [periplasm] -> ADP [cytosol] + Ethanesulfonate [cytosol] + H+ [cytosol] + Phosphate [cytosol]
   Genes: (MPLDJ20_RS18105 and MPLDJ20_RS18120 and MPLDJ20_RS18110) or (MPLDJ20_RS18105 and MPLDJ20_RS27520 and MPLDJ20_RS18110) or (MPLDJ20_RS18130 and tauB and MPLDJ20_RS18140)

42. Ethanol reversible transport via diffusion (periplasm)
   Ethanol [periplasm] <-> Ethanol [cytosol]
   Genes: none (spontaneous)

43. Fatty-acid--CoA ligase (isobutanoate transport via vectoral Co-A coupling)
   ATP [cytosol] + Coenzyme A [cytosol] + H+ [periplasm] + Isobutyrate [periplasm] -> AMP [cytosol] + H+ [cytosol] + Diphosphate [cytosol] + Isobutyryl-CoA [cytosol]
   Genes: MPLDJ20_RS10220

44. Fatty-acid--CoA ligase (butanoate transport via vectoral Co-A coupling)
   ATP [cytosol] + Coenzyme A [cytosol] + Butyrate (n-C4:0) [periplasm] + H+ [periplasm] -> AMP [cytosol] + Butanoyl-CoA [cytosol] + H+ [cytosol] + Diphosphate [cytosol]
   Genes: MPLDJ20_RS10220

45. Fatty-acid--CoA ligase (isovalerate transport via vectoral Co-A coupling)
   ATP [cytosol] + Coenzyme A [cytosol] + H+ [periplasm] + 3-Methylbutanoic acid [periplasm] -> AMP [cytosol] + H+ [cytosol] + Diphosphate [cytosol] + Isovaleryl-CoA [cytosol]
   Genes: MPLDJ20_RS10220

46. Iron (II) transport via ABC system (GTP) (periplasm)
   GTP [cytosol] + H2O [cytosol] + Fe2+ [periplasm] -> Fe2+ [cytosol] + GDP [cytosol] + H+ [cytosol] + Phosphate [cytosol]
   Genes: obgE

47. Iron (III) transport via ABC system (GTP) (periplasm)
   GTP [cytosol] + H2O [cytosol] + Fe3+ [periplasm] -> Fe3+ [cytosol] + GDP [cytosol] + H+ [cytosol] + Phosphate [cytosol]
   Genes: obgE

48. Enterochelin transport2 via ABC system periplasm
   ATP [cytosol] + Enterochelin [cytosol] + H2O [cytosol] -> ADP [cytosol] + H+ [cytosol] + Phosphate [cytosol] + Enterochelin [periplasm]
   Genes: MPLDJ20_RS23860

49. Formamide transport
   Formamide [cytosol] <-> Formamide [periplasm]

50. Fumarate transport via proton symport (2 H) (periplasm)
   Fumarate [periplasm] + 2 H+ [periplasm] -> Fumarate [cytosol] + 2 H+ [cytosol]
   Genes: MPLDJ20_RS14350 or MPLDJ20_RS16600

51. Sn-glycerol-3-phosphocholine transport via ABC system (periplasm)
   ATP [cytosol] + H2O [cytosol] + Sn-Glycero-3-phosphocholine [periplasm] -> ADP [cytosol] + Sn-Glycero-3-phosphocholine [cytosol] + H+ [cytosol] + Phosphate [cytosol]
   Genes: (MPLDJ20_RS21770 and MPLDJ20_RS25555 and MPLDJ20_RS25560 and MPLDJ20_RS25565) or (MPLDJ20_RS25555 and MPLDJ20_RS25560 and MPLDJ20_RS25565 and MPLDJ20_RS30025)

52. Sn-glycerol-3-phosphoethanolamine transport via ABC system (periplasm)
   ATP [cytosol] + H2O [cytosol] + Sn-Glycero-3-phosphoethanolamine [periplasm] -> ADP [cytosol] + Sn-Glycero-3-phosphoethanolamine [cytosol] + H+ [cytosol] + Phosphate [cytosol]
   Genes: (MPLDJ20_RS21770 and MPLDJ20_RS25555 and MPLDJ20_RS25560 and MPLDJ20_RS25565) or (MPLDJ20_RS25555 and MPLDJ20_RS25560 and MPLDJ20_RS25565 and MPLDJ20_RS30025)

53. Sn-glycerol-3-phosphoglycerol transport via ABC system (periplasm)
   ATP [cytosol] + H2O [cytosol] + Glycerophosphoglycerol [periplasm] -> ADP [cytosol] + Glycerophosphoglycerol [cytosol] + H+ [cytosol] + Phosphate [cytosol]
   Genes: (MPLDJ20_RS21770 and MPLDJ20_RS25555 and MPLDJ20_RS25560 and MPLDJ20_RS25565) or (MPLDJ20_RS25555 and MPLDJ20_RS25560 and MPLDJ20_RS25565 and MPLDJ20_RS30025)

54. Sn-glycerol-3-phosphoethanolamine transport via ABC system (periplasm)
   ATP [cytosol] + H2O [cytosol] + Sn-Glycero-3-phospho-1-inositol [periplasm] -> ADP [cytosol] + Sn-Glycero-3-phospho-1-inositol [cytosol] + H+ [cytosol] + Phosphate [cytosol]
   Genes: (MPLDJ20_RS21770 and MPLDJ20_RS25555 and MPLDJ20_RS25560 and MPLDJ20_RS25565) or (MPLDJ20_RS25555 and MPLDJ20_RS25560 and MPLDJ20_RS25565 and MPLDJ20_RS30025)

55. Sn-glycerol-3-phosphoserine transport via ABC system (periplasm)
   ATP [cytosol] + H2O [cytosol] + Glycerophosphoserine [periplasm] -> ADP [cytosol] + Glycerophosphoserine [cytosol] + H+ [cytosol] + Phosphate [cytosol]
   Genes: (MPLDJ20_RS21770 and MPLDJ20_RS25555 and MPLDJ20_RS25560 and MPLDJ20_RS25565) or (MPLDJ20_RS25555 and MPLDJ20_RS25560 and MPLDJ20_RS25565 and MPLDJ20_RS30025)

56. D-galactose transport via ABC system (periplasm), EC 3.6.3.17
   ATP [cytosol] + H2O [cytosol] + D-Galactose [periplasm] -> ADP [cytosol] + D-Galactose [cytosol] + H+ [cytosol] + Phosphate [cytosol]
   Genes: MPLDJ20_RS19595 and MPLDJ20_RS32860 and MPLDJ20_RS10695

57. L-galactonate transport via proton symport (periplasm)
   L-Galactonate [periplasm] + H+ [periplasm] -> L-Galactonate [cytosol] + H+ [cytosol]
   Genes: MPLDJ20_RS25245

58. D-glucose transport via ABC system (periplasm), EC 3.6.3.17
   ATP [cytosol] + H2O [cytosol] + D-Glucose [periplasm] -> ADP [cytosol] + D-Glucose [cytosol] + H+ [cytosol] + Phosphate [cytosol]
   Genes: (MPLDJ20_RS19595 and MPLDJ20_RS32860 and MPLDJ20_RS10695) or (MPLDJ20_RS24660 and MPLDJ20_RS28585 and MPLDJ20_RS28590 and MPLDJ20_RS28595)

59. L-glutamate transport via ABC system (periplasm), EC 3.6.3.21
   ATP [cytosol] + H2O [cytosol] + L-Glutamate [periplasm] -> ADP [cytosol] + L-Glutamate [cytosol] + H+ [cytosol] + Phosphate [cytosol]
   Genes: MPLDJ20_RS03035 and MPLDJ20_RS03040 and MPLDJ20_RS03045 and MPLDJ20_RS03050

60. L-glutamate transport via proton symport, reversible (periplasm)
   L-Glutamate [periplasm] + H+ [periplasm] <-> L-Glutamate [cytosol] + H+ [cytosol]
   Genes: MPLDJ20_RS01095

61. Glycine betaine transport via ABC system (periplasm)
   ATP [cytosol] + H2O [cytosol] + Glycine betaine [periplasm] -> ADP [cytosol] + Glycine betaine [cytosol] + H+ [cytosol] + Phosphate [cytosol]
   Genes: (MPLDJ20_RS03100 and MPLDJ20_RS27390 and MPLDJ20_RS27395) or (MPLDJ20_RS09115 and MPLDJ20_RS09120 and MPLDJ20_RS09125 and MPLDJ20_RS09130)

62. Glycine betaine transport via proton symport (periplasm)
   Glycine betaine [periplasm] + H+ [periplasm] -> Glycine betaine [cytosol] + H+ [cytosol]
   Genes: MPLDJ20_RS08240

63. Sn-Glycerol 2-phosphate transport via ABC system (periplasm)
   ATP [cytosol] + H2O [cytosol] + Glycerol 2-phosphate [periplasm] -> ADP [cytosol] + Glycerol 2-phosphate [cytosol] + H+ [cytosol] + Phosphate [cytosol]
   Genes: (MPLDJ20_RS21770 and MPLDJ20_RS25555 and MPLDJ20_RS25560 and MPLDJ20_RS25565) or (MPLDJ20_RS25555 and MPLDJ20_RS25560 and MPLDJ20_RS25565 and MPLDJ20_RS30025)

64. Sn-Glycerol 3-phosphate transport via ABC system (periplasm), EC 3.6.3.20
   ATP [cytosol] + H2O [cytosol] + Glycerol 3-phosphate [periplasm] -> ADP [cytosol] + Glycerol 3-phosphate [cytosol] + H+ [cytosol] + Phosphate [cytosol]
   Genes: (MPLDJ20_RS21770 and MPLDJ20_RS25555 and MPLDJ20_RS25560 and MPLDJ20_RS25565) or (MPLDJ20_RS25555 and MPLDJ20_RS25560 and MPLDJ20_RS25565 and MPLDJ20_RS30025)

65. Glycerol transport via channel (periplasm)
   Glycerol [cytosol] <-> Glycerol [periplasm]
   Genes: none (spontaneous)

66. H2O transport via diffusion (periplasm)
   H2O [periplasm] <-> H2O [cytosol]
   Genes: MPLDJ20_RS30675 or MPLDJ20_RS01380 (can also be spontaneous)

67. 3-hydroxycinnamic acid transport via proton symport, reversible (periplasm)
   3-hydroxycinnamic acid [periplasm] + H+ [periplasm] <-> 3-hydroxycinnamic acid [cytosol] + H+ [cytosol]
   Genes: MPLDJ20_RS25245

68. Hexanoate transport via proton symport, reversible (periplasm)
   H+ [periplasm] + Hexanoate (n-C6:0) [periplasm] <-> H+ [cytosol] + Hexanoate (n-C6:0) [cytosol]

69. L-histidine transport via ABC system (periplasm), EC 3.6.3.21
   ATP [cytosol] + H2O [cytosol] + L-Histidine [periplasm] -> ADP [cytosol] + H+ [cytosol] + L-Histidine [cytosol] + Phosphate [cytosol]
   Genes: (MPLDJ20_RS02475 and MPLDJ20_RS25965) or (MPLDJ20_RS03035 and MPLDJ20_RS03040 and MPLDJ20_RS03045 and MPLDJ20_RS03050)

70. H+/K+ gastric/non-gastric P-ATPase and ABC ATPase (periplasm), EC 3.6.3.12
   ATP [cytosol] + H2O [cytosol] + Potassium [periplasm] -> ADP [cytosol] + Potassium [cytosol] + Phosphate [cytosol] + H+ [periplasm]
   Genes: MPLDJ20_RS29220 and MPLDJ20_RS29230 and MPLDJ20_RS29235

71. 3-(3-hydroxyphenyl)propionate transport via proton symport, reversible (periplasm)
   3-(3-hydroxy-phenyl)propionate [periplasm] + H+ [periplasm] <-> 3-(3-hydroxy-phenyl)propionate [cytosol] + H+ [cytosol]
   Genes: MPLDJ20_RS25245

72. L-isoleucine transport via ABC system (periplasm)
   ATP [cytosol] + H2O [cytosol] + L-Isoleucine [periplasm] -> ADP [cytosol] + H+ [cytosol] + L-Isoleucine [cytosol] + Phosphate [cytosol]
   Genes: (MPLDJ20_RS03035 and MPLDJ20_RS03040 and MPLDJ20_RS03045 and MPLDJ20_RS03050) or (MPLDJ20_RS01000 and MPLDJ20_RS01010 and livF and MPLDJ20_RS33310 and MPLDJ20_RS33300) or (MPLDJ20_RS01000 and livF and MPLDJ20_RS33305 and MPLDJ20_RS33310 and MPLDJ20_RS33300) or (MPLDJ20_RS01020 and MPLDJ20_RS10475 and MPLDJ20_RS16260 and MPLDJ20_RS30410 and MPLDJ20_RS16255) or (MPLDJ20_RS10480 and MPLDJ20_RS12115 and MPLDJ20_RS33305 and MPLDJ20_RS33310 and MPLDJ20_RS33300) or (MPLDJ20_RS10480 and MPLDJ20_RS33305 and MPLDJ20_RS33310 and MPLDJ20_RS33300 and MPLDJ20_RS10460) or (MPLDJ20_RS12115 and MPLDJ20_RS33305 and MPLDJ20_RS33310 and MPLDJ20_RS33315 and MPLDJ20_RS33300) or (livF and MPLDJ20_RS33305 and MPLDJ20_RS33310 and MPLDJ20_RS33300 and MPLDJ20_RS10460) or (MPLDJ20_RS33310 and MPLDJ20_RS33315 and MPLDJ20_RS33325 and MPLDJ20_RS33300 and MPLDJ20_RS10260)

73. Isethionate transport via ABC system (periplasm)
   ATP [cytosol] + H2O [cytosol] + Isethionic acid [periplasm] -> ADP [cytosol] + H+ [cytosol] + Isethionic acid [cytosol] + Phosphate [cytosol]
   Genes: (MPLDJ20_RS18105 and MPLDJ20_RS18120 and MPLDJ20_RS18110) or (MPLDJ20_RS18105 and MPLDJ20_RS27520 and MPLDJ20_RS18110) or (MPLDJ20_RS18130 and tauB and MPLDJ20_RS18140) or (MPLDJ20_RS18130 and MPLDJ20_RS18950 and tauB)

74. KDO(2)-lipid IV A transport via ABC system (periplasm)
   ATP [cytosol] + H2O [cytosol] + KDO(2)-lipid IV(A) [cytosol] -> ADP [cytosol] + H+ [cytosol] + Phosphate [cytosol] + KDO(2)-lipid IV(A) [periplasm]
   Genes: MPLDJ20_RS17940 or MPLDJ20_RS18195

75. Lactose transport via proton aniport (periplasm)
   Lactose [cytosol] + H+ [periplasm] -> H+ [cytosol] + Lactose [periplasm]
   Genes: MPLDJ20_RS26545 or MPLDJ20_RS27500

76. L-leucine transport via ABC system (periplasm)
   ATP [cytosol] + H2O [cytosol] + L-Leucine [periplasm] -> ADP [cytosol] + H+ [cytosol] + L-Leucine [cytosol] + Phosphate [cytosol]
   Genes: (MPLDJ20_RS03035 and MPLDJ20_RS03040 and MPLDJ20_RS03045 and MPLDJ20_RS03050) or (MPLDJ20_RS10480 and MPLDJ20_RS33305 and MPLDJ20_RS33310 and MPLDJ20_RS33300) or (MPLDJ20_RS01000 and MPLDJ20_RS01010 and livF and MPLDJ20_RS33310 and MPLDJ20_RS33300) or (MPLDJ20_RS01000 and livF and MPLDJ20_RS33305 and MPLDJ20_RS33310 and MPLDJ20_RS33300) or (MPLDJ20_RS01010 and livF and MPLDJ20_RS33310 and MPLDJ20_RS33300 and MPLDJ20_RS10460) or (MPLDJ20_RS01020 and MPLDJ20_RS10475 and MPLDJ20_RS16260 and MPLDJ20_RS30410 and MPLDJ20_RS16255) or (MPLDJ20_RS10270 and MPLDJ20_RS10480 and MPLDJ20_RS33305 and MPLDJ20_RS33310 and MPLDJ20_RS33300) or (MPLDJ20_RS10480 and MPLDJ20_RS12115 and MPLDJ20_RS33305 and MPLDJ20_RS33310 and MPLDJ20_RS33300) or (MPLDJ20_RS10480 and MPLDJ20_RS33305 and MPLDJ20_RS33310 and MPLDJ20_RS33300 and MPLDJ20_RS10460) or (MPLDJ20_RS12115 and MPLDJ20_RS33305 and MPLDJ20_RS33310 and MPLDJ20_RS33315 and MPLDJ20_RS33300) or (livF and MPLDJ20_RS33305 and MPLDJ20_RS33310 and MPLDJ20_RS33300 and MPLDJ20_RS10460) or (MPLDJ20_RS33310 and MPLDJ20_RS33315 and MPLDJ20_RS33325 and MPLDJ20_RS33300 and MPLDJ20_RS10260)

77. D-Malate transport via proton symport (2 H) (periplasm)
   2 H+ [periplasm] + D-Malate [periplasm] -> 2 H+ [cytosol] + D-Malate [cytosol]
   Genes: MPLDJ20_RS14350 or MPLDJ20_RS16600

78. Malate transport via proton symport (2 H) (periplasm)
   2 H+ [periplasm] + L-Malate [periplasm] -> 2 H+ [cytosol] + L-Malate [cytosol]
   Genes: MPLDJ20_RS14350 or MPLDJ20_RS16600

79. Methanol reversible transport via diffusion (periplasm)
   Methanol [periplasm] <-> Methanol [cytosol]
   Genes: none (spontaneous)

80. L-methionine transport via ABC system (periplasm)
   ATP [cytosol] + H2O [cytosol] + L-Methionine [periplasm] -> ADP [cytosol] + H+ [cytosol] + L-Methionine [cytosol] + Phosphate [cytosol]
   Genes: (MPLDJ20_RS01110 and MPLDJ20_RS01115) or (MPLDJ20_RS01105 and MPLDJ20_RS01110 and MPLDJ20_RS01115) or (MPLDJ20_RS03035 and MPLDJ20_RS03040 and MPLDJ20_RS03045 and MPLDJ20_RS03050)

81. Manganese (Mn+2) transport in via proton symport (periplasm)
   H+ [periplasm] + Mn2+ [periplasm] -> H+ [cytosol] + Mn2+ [cytosol]
   Genes: MPLDJ20_RS29585

82. Methanesulfonate transport via ABC system (periplasm)
   ATP [cytosol] + H2O [cytosol] + Methanesulfonate [periplasm] -> ADP [cytosol] + H+ [cytosol] + Methanesulfonate [cytosol] + Phosphate [cytosol]
   Genes: (MPLDJ20_RS18105 and MPLDJ20_RS18120 and MPLDJ20_RS18110) or (MPLDJ20_RS18105 and MPLDJ20_RS27520 and MPLDJ20_RS18110) or (MPLDJ20_RS18130 and tauB and MPLDJ20_RS18140)

83. Nitrate transport via ABC system (periplasm), EC 3.6.3.26
   ATP [cytosol] + H2O [cytosol] + Nitrate [periplasm] -> ADP [cytosol] + H+ [cytosol] + Nitrate [cytosol] + Phosphate [cytosol]
   Genes: MPLDJ20_RS29100 and MPLDJ20_RS10910

84. Nitrate transport in via proton symport (periplasm)
   H+ [periplasm] + Nitrate [periplasm] -> H+ [cytosol] + Nitrate [cytosol]
   Genes: MPLDJ20_RS29095

85. Oxaloacetate transport via proton symport 2 H  periplasm
   2 H+ [periplasm] + Oxaloacetate [periplasm] -> 2 H+ [cytosol] + Oxaloacetate [cytosol]
   Genes: MPLDJ20_RS01265 or MPLDJ20_RS14350 or MPLDJ20_RS16600

86. Ornithine transport via ABC system (periplasm), EC 3.6.3.21
   ATP [cytosol] + H2O [cytosol] + Ornithine [periplasm] -> ADP [cytosol] + H+ [cytosol] + Ornithine [cytosol] + Phosphate [cytosol]
   Genes: MPLDJ20_RS01735 and MPLDJ20_RS07640 and MPLDJ20_RS21360 and MPLDJ20_RS24990

Subsystem: Transport, Inner Membrane